Organism: Zostera marina
Source: MapMan bin assignment (PLAZA 5.0)

Core components (4):
Zosma70g00190, Zosma70g00210, Zosma70g00220, Zosma935g00040

Essential co-factor components (13):
Zosma04g02480, Zosma01g34770, Zosma07g02180, Zosma04g02390, Zosma05g19990, Zosma03g26790, Zosma05g05150, Zosma03g01660, Zosma05g23190, Zosma06g24090, Zosma01g35730, Zosma03g04190, Zosma03g13300

Regulatory co-factor components (12):
Zosma01g32480 Zosma06g24930 Zosma01g38120 Zosma01g13560 Zosma05g31360 Zosma04g00840 Zosma07g02500 Zosma05g11890 Zosma06g24970 Zosma06g02320 Zosma05g00130 Zosma03g05920

MapMan bin: RNA biosynthesis > organelle machinery > RNA polymerase activities > plastid-encoded RNA polymerase (PEP) complex
Identifier: 15.6.1.2
Parent bin: RNA biosynthesis > organelle machinery > RNA polymerase activities
Child terms with annotated genes: RNA biosynthesis > organelle machinery > RNA polymerase activities > plastid-encoded RNA polymerase (PEP) complex > core components (4); RNA biosynthesis > organelle machinery > RNA polymerase activities > plastid-encoded RNA polymerase (PEP) complex > essential co-factor components (13); RNA biosynthesis > organelle machinery > RNA polymerase activities > plastid-encoded RNA polymerase (PEP) complex > regulatory co-factor components (12)
